Pathway: Sulfur relay system - Neomonachus schauinslandi (Hawaiian monk seal)
KEGG pathway nsu04122
Organism: Neomonachus schauinslandi (Hawaiian monk seal) (Eukaryotes > Animals > Mammals > Carnivora)
Genes are placed on KEGG's reference pathway by orthology. The organism may not use every step.
Class: Genetic Information Processing > Folding, sorting and degradation

Ubiquitin and ubiquitin-like proteins (Ubls) are signalling messengers that control many cellular functions, such as cell proliferation, apoptosis, and DNA repair. It is suggested that Ub-protein modification evolved from prokaryotic sulfurtransfer systems. Molybdenum cofactor (Moco) and thiamin are sulfur-containing cofactors whose biosynthesis includes a key sulfur transfer step that uses unique sulfur carrier proteins, MoaD and ThiS. Ubiquitin, MoaD, and ThiS are all structurally related proteins whose C-termini are activated through adenylation by homologous E1-like enzymes. s2T biosynthesis may share similar chemistry with Moco and thiamin synthesis. In Saccharomyces cerevisiae, Urm1 and Uba4 function as part of a ubl protein conjugation system, though they have sequence homology to bacterial sulfur-transfer enzymes and the ability to function in sulfur transfer.

[Interactions and regulation (reference wiring, genes placed by orthology)]
* NFS1 activates TST/MPST.
* TST/MPST activates MOCS3.
* 110572958 [CTU1] activates CTU2.
* NFS1 activates MOCS3.
* URM1 activates MOCS3.
* MOCS2 binds MOCS3.

[Genes]
* TST (110577924): thiosulfate sulfurtransferase [K01011; EC 2.8.1.1, 2.8.1.2]
* MPST (110577925): 3-mercaptopyruvate sulfurtransferase isoform X1 [K01011; EC 2.8.1.1, 2.8.1.2]
* MOCS2 (110589970): molybdopterin synthase catalytic subunit [K03635; EC 2.8.1.12]
* NFS1 (110579341): cysteine desulfurase, mitochondrial isoform X1 [K04487; EC 2.8.1.7]
* MOCS3 (110576711): adenylyltransferase and sulfurtransferase [K11996; EC 2.7.7.80, 2.8.1.11]
* URM1 (110581440): ubiquitin related modifier 1 [K12161]
* 110572958: cytoplasmic tRNA 2-thiolation protein 1 [K14168; EC 2.7.7.-]
* CTU2 (110594187): cytoplasmic tRNA 2-thiolation protein 2 [K14169]
